# Penicillin and cephalosporin biosynthesis - Pandoraea faecigallinarum
KEGG pathway pfg00311
Organism: Pandoraea faecigallinarum (Prokaryotes > Bacteria > Betaproteobacteria > Pandoraea)
Genes are placed on KEGG's reference pathway by orthology. The organism may not use every step.
Class: Metabolism > Biosynthesis of other secondary metabolites

Penicillins (Penams) and cephalosporins (cephems) are beta-lactam antibiotics containing 6-aminopenicillanate (6-APA) and 7-aminocephalosporanate (7-ACA) nuclei, respectively. 6-APA and 7-ACA are key intermediates for a variety of semisynthetic penicillin and cephalosporin derivatives. Penicillins are produced only by fungi, while cephalosporins (including cephamycins) are produced by fungi and bacteria. Both antibiotics are synthesized from L-2-aminoadipate, L-cysteine and L-valine through a common pathway. It starts with the condensation of these three amino acids by the non-ribosomal peptide synthetase to form the tripeptide delta-(L-2-aminoadipyl)-L-cysteinyl-D-valine (ACV). The linear ACV tripeptide is then converted to bicyclic isopenicillin N by isopenicillin N synthase, in which the beta-lactam ring is formed. Isopenicillin N is the branch point of penicillin and cephalosporin pathways.

[Reactions]
- Cephalosporin C => (7R)-7-(5-Carboxy-5-oxopentanoyl)aminocephalosporinate. Cephalosporin C + H2O + Oxygen <=> (7R)-7-(5-Carboxy-5-oxopentanoyl)aminocephalosporinate + Ammonia + Hydrogen peroxide (R07400, EC 1.4.3.3). Catalysed by D-amino-acid oxidase: AB870_13905.
- Penicillin => 6-Aminopenicillanate. Penicillin + H2O <=> Carboxylate + 6-Aminopenicillanate (R02170, EC 3.5.1.11). Catalysed by penicillin G amidase: AB870_08890, AB870_22860.

[Compounds on the reference map, across all species]
L-Cysteine; L-Valine; Penicillin; Cephalosporin C; L-2-Aminoadipate; 6-Aminopenicillanate; Deacetylcephalosporin C; (7R)-7-(5-Carboxy-5-oxopentanoyl)aminocephalosporinate; delta-(L-2-Aminoadipyl)-L-cysteinyl-D-valine; Isopenicillin N; Penicillin N; Deacetoxycephalosporin C; Cephamycin C; Penicilloic acid; O-Carbamoyl-deacetylcephalosporin C; 7a-Hydroxy-O-carbamoyl-deacetylcephalosporin C; 7-Aminocephalosporanic acid; (7R)-7-(4-Carboxybutanamido)cephalosporanate

[Related pathways]
- Lysine degradation
